# Protein homeostasis > proteolysis > metallopeptidase activities > M48 families > zinc metalloprotease (PGM48)

Organism: Glycine max
Source: MapMan bin assignment (PLAZA 5.0)

Genes assigned to this bin (1):
- LOC100776801 (protease HtpX homolog)

Identifier: 19.4.5.5.1
Parent bin: Protein homeostasis > proteolysis > metallopeptidase activities > M48 families
